Pathway: Phenylalanine metabolism - Quillaja saponaria (soapbark tree)
KEGG pathway qsa00360
Organism: Quillaja saponaria (soapbark tree) (Eukaryotes > Plants > Eudicots > Quillaja family)
Derived from the reference map by orthology, which does not show that the pathway is active here.
Class: Metabolism > Amino acid metabolism

[Reactions]
  5-Carboxy-2-pentenoyl-CoA => (3S)-3-Hydroxyadipyl-CoA. 5-Carboxy-2-pentenoyl-CoA + H2O <=> (3S)-3-Hydroxyadipyl-CoA (R06942, EC 4.2.1.17). Catalysed by enoyl-CoA hydratase: O6P43_021870, O6P43_003684.
  (3S)-3-Hydroxyadipyl-CoA => 3-Oxoadipyl-CoA. (3S)-3-Hydroxyadipyl-CoA + NAD+ <=> 3-Oxoadipyl-CoA + NADH + H+ (R06941, EC 1.1.1.157). Catalysed by 3-hydroxybutyryl-CoA dehydrogenase: O6P43_000981.
  Phenyllactate <=> Phenylpyruvate. Phenyllactate + NAD+ <=> Phenylpyruvate + NADH + H+ (R01370, EC 1.1.1.237). Catalysed by hydroxyphenylpyruvate reductase: O6P43_018156.
  Phenylpyruvate <=> L-Phenylalanine. L-Phenylalanine + 2-Oxoglutarate <=> Phenylpyruvate + L-Glutamate (R00694, EC 2.6.1.1, 2.6.1.5, 2.6.1.9). Catalysed by aspartate aminotransferase, chloroplastic: O6P43_019254; tyrosine aminotransferase: O6P43_000995, O6P43_000996, O6P43_028834, O6P43_029136; histidinol-phosphate aminotransferase: O6P43_008009, O6P43_004094; aspartate aminotransferase, cytoplasmic: O6P43_019293, O6P43_015526, O6P43_015527; aspartate aminotransferase, mitochondrial: O6P43_000833; bifunctional aspartate aminotransferase and glutamate/aspartate-prephenate aminotransferase: O6P43_030440, O6P43_023239.
  Phenylpyruvate => 2-Hydroxyphenylacetate. Phenylpyruvate + Oxygen <=> 2-Hydroxyphenylacetate + CO2 (R01372, EC 1.13.11.27). Catalysed by 4-hydroxyphenylpyruvate dioxygenase: O6P43_021059, O6P43_014765.
  Phenylpyruvate <=> 2-Hydroxy-3-phenylpropenoate (R01378, EC 5.3.2.1). Catalysed by phenylpyruvate tautomerase: O6P43_002805, O6P43_022370.
  2-Phenylacetamide => Phenylacetic acid. 2-Phenylacetamide + H2O <=> Phenylacetic acid + Ammonia (R02540, EC 3.5.1.4). Catalysed by amidase: O6P43_034456, O6P43_034458, O6P43_007530, O6P43_001308, O6P43_001395, O6P43_001397, O6P43_001398, O6P43_001400, O6P43_001401, O6P43_002089, O6P43_002092, O6P43_002093, O6P43_002094, O6P43_002099, O6P43_011126, O6P43_011487, O6P43_011488, O6P43_011489, O6P43_013038.
  L-Phenylalanine => trans-Cinnamate. L-Phenylalanine <=> trans-Cinnamate + Ammonia (R00697, EC 4.3.1.24). Catalysed by phenylalanine ammonia-lyase: O6P43_023692, O6P43_008636, O6P43_010286, O6P43_028391, O6P43_002699, O6P43_002701, O6P43_005025, O6P43_022448, O6P43_022449, O6P43_022450, O6P43_022453, O6P43_022454, O6P43_022455, O6P43_022456, O6P43_006656.
  L-Phenylalanine => Phenethylamine. L-Phenylalanine <=> Phenethylamine + CO2 (R00699, EC 4.1.1.28). Catalysed by aromatic-L-amino-acid/L-tryptophan decarboxylase: O6P43_000647, O6P43_029135, O6P43_013049, O6P43_013050, O6P43_013053, O6P43_013055, O6P43_006833.
  Phenethylamine <=> Phenylacetaldehyde. Phenethylamine + Oxygen + H2O <=> Phenylacetaldehyde + Ammonia + Hydrogen peroxide (R02613, EC 1.4.3.21). Catalysed by primary-amine oxidase: O6P43_024298, O6P43_025250, O6P43_003375, O6P43_021576, O6P43_021577, O6P43_006451, O6P43_022668.
  Phenyllactate <=> Phenylpyruvate. Phenyllactate + NADP+ <=> Phenylpyruvate + NADPH + H+ (R01371, EC 1.1.1.237). Catalysed by hydroxyphenylpyruvate reductase: O6P43_018156.
